Organism: Spiribacter aquaticus. Proteins placed by automatic annotation (unreviewed entries).

Sub-pathway: (S)-dihydroorotate from bicarbonate
Step 1 of 3: carbamoyl-phosphate synthase (glutamine-hydrolyzing) (EC 6.3.5.5); glutaminase (EC 3.5.1.2). Genes: carA (FPL11_05095, A0A557RJW7)
  hydrogencarbonate + L-glutamine + 2 ATP + H2O = carbamoyl phosphate + L-glutamate + 2 ADP + phosphate + 2 H(+) [RHEA:18633]
  L-glutamine + H2O = L-glutamate + NH4(+) [RHEA:15889]
Step 1 of 3: carbamoyl-phosphate synthase (glutamine-hydrolyzing) (EC 6.3.5.5); carbamoyl-phosphate synthase (ammonia) (EC 6.3.4.16). Genes: carB (FPL11_05090, A0A557RJY4)
  hydrogencarbonate + L-glutamine + 2 ATP + H2O = carbamoyl phosphate + L-glutamate + 2 ADP + phosphate + 2 H(+) [RHEA:18633]
  hydrogencarbonate + NH4(+) + 2 ATP = carbamoyl phosphate + 2 ADP + phosphate + 2 H(+) [RHEA:18029]
Step 2 of 3: aspartate carbamoyltransferase (EC 2.1.3.2). Genes: pyrB (FPL11_02705, A0A557RN59)
  carbamoyl phosphate + L-aspartate = N-carbamoyl-L-aspartate + phosphate + H(+) [RHEA:20013]
Step 3 of 3: dihydroorotase (EC 3.5.2.3). Genes: pyrC (FPL11_05840, A0A557RK95)
  (S)-dihydroorotate + H2O = N-carbamoyl-L-aspartate + H(+) [RHEA:24296]

Sub-pathway: orotate from (S)-dihydroorotate (quinone route)
Step 1 of 1: dihydroorotate dehydrogenase (quinone) (EC 1.3.5.2). Genes: pyrD (FPL11_08815, A0A557RF37)
  (S)-dihydroorotate + a quinone = orotate + a quinol [RHEA:30187]

Sub-pathway: UMP from orotate
Step 1 of 2: orotate phosphoribosyltransferase (EC 2.4.2.10). Genes: pyrE (FPL11_02150, A0A557RN47)
  orotidine 5'-phosphate + diphosphate = orotate + 5-phospho-alpha-D-ribose 1-diphosphate [RHEA:10380]
Step 2 of 2: orotidine-5'-phosphate decarboxylase (EC 4.1.1.23). Genes: pyrF (FPL11_04725, A0A557RJQ0)
  orotidine 5'-phosphate + H(+) = UMP + CO2 [RHEA:11596]

Pathway: UMP biosynthesis via de novo pathway (pyrimidine metabolism) in Spiribacter aquaticus.
